DNA damage response > homologous recombination repair (HR) > Smc5-Smc6 complex > NSE2-SMC5-SMC6 subcomplex > component SMC6
Saccharum spontaneum, MapMan bin assignment (PLAZA 5.0)

Identifier: 14.3.6.1.2
Parent bin: DNA damage response > homologous recombination repair (HR) > Smc5-Smc6 complex > NSE2-SMC5-SMC6 subcomplex

Genes assigned to this bin (6):
- Sspon.02G0017210-1A
- Sspon.02G0017210-1T
- Sspon.02G0017210-2B
- Sspon.02G0017210-3C
- Sspon.02G0017210-4D
- Sspon.02G0049860-1C
